A KEGG organism pathway
Organism: Streptococcus koreensis (Prokaryotes > Bacteria > Bacilli > Streptococcus)
Genes are placed on KEGG's reference pathway by orthology. The organism may not use every step.

Reaction sequence 1 (genes listed for only part of it)
(1) L-Aspartate => 4-Phospho-L-aspartate. ATP + L-Aspartate <=> ADP + 4-Phospho-L-aspartate (R00480, EC 2.7.2.4). Catalysed by aspartate kinase: D7D50_00895.
(2) 4-Phospho-L-aspartate => L-Aspartate 4-semialdehyde. L-Aspartate 4-semialdehyde + Orthophosphate + NADP+ <=> 4-Phospho-L-aspartate + NADPH + H+ (R02291, EC 1.2.1.11). Catalysed by aspartate-semialdehyde dehydrogenase: D7D50_08085.
(3) L-Aspartate 4-semialdehyde => (2S,4S)-4-Hydroxy-2,3,4,5-tetrahydrodipicolinate. L-Aspartate 4-semialdehyde + Pyruvate <=> (2S,4S)-4-Hydroxy-2,3,4,5-tetrahydrodipicolinate + H2O (R10147, EC 4.3.3.7). Catalysed by 4-hydroxy-tetrahydrodipicolinate synthase: dapA (D7D50_08080).
(4) (2S,4S)-4-Hydroxy-2,3,4,5-tetrahydrodipicolinate => 2,3,4,5-Tetrahydrodipicolinate. 2,3,4,5-Tetrahydrodipicolinate + NAD+ + H2O <=> (2S,4S)-4-Hydroxy-2,3,4,5-tetrahydrodipicolinate + NADH + H+ (R04198, EC 1.17.1.8). Catalysed by 4-hydroxy-tetrahydrodipicolinate reductase: D7D50_07665. Alternatively: 2,3,4,5-Tetrahydrodipicolinate + NADP+ + H2O <=> (2S,4S)-4-Hydroxy-2,3,4,5-tetrahydrodipicolinate + NADPH + H+ (R04199, EC 1.17.1.8). Catalysed by 4-hydroxy-tetrahydrodipicolinate reductase: D7D50_07665.
(5) 2,3,4,5-Tetrahydrodipicolinate => N-Acetyl-L-2-amino-6-oxopimelate. Reaction R04364. No gene is listed for this step.
(6) N-Acetyl-L-2-amino-6-oxopimelate => N6-Acetyl-LL-2,6-diaminoheptanedioate. N6-Acetyl-LL-2,6-diaminoheptanedioate + 2-Oxoglutarate <=> N-Acetyl-L-2-amino-6-oxopimelate + L-Glutamate (R04467, EC 2.6.1.-). Catalysed by aminotransferase: D7D50_02905.
(7) N6-Acetyl-LL-2,6-diaminoheptanedioate <=> LL-2,6-Diaminoheptanedioate. N6-Acetyl-LL-2,6-diaminoheptanedioate + H2O <=> Acetate + LL-2,6-Diaminoheptanedioate (R02733, EC 3.5.1.47). Catalysed by N-acetyldiaminopimelate deacetylase: D7D50_03820.
(8) LL-2,6-Diaminoheptanedioate <=> meso-2,6-Diaminoheptanedioate. Reaction R02735. No gene is listed for this step.
(9) meso-2,6-Diaminoheptanedioate => L-Lysine. meso-2,6-Diaminoheptanedioate <=> L-Lysine + CO2 (R00451, EC 4.1.1.20). Catalysed by diaminopimelate decarboxylase: D7D50_05630.

Reaction sequence 2 (genes listed for only part of it)
(1) L-Aspartate => 4-Phospho-L-aspartate. Reaction R00480 (D7D50_00895), as in step 1 of reaction sequence 1.
(2) 4-Phospho-L-aspartate => L-Aspartate 4-semialdehyde. Reaction R02291 (D7D50_08085), as in step 2 of reaction sequence 1.
(3) L-Aspartate 4-semialdehyde => (2S,4S)-4-Hydroxy-2,3,4,5-tetrahydrodipicolinate. Reaction R10147 (dapA), as in step 3 of reaction sequence 1.
(4) (2S,4S)-4-Hydroxy-2,3,4,5-tetrahydrodipicolinate => 2,3,4,5-Tetrahydrodipicolinate. Reaction R04198 (D7D50_07665), as in step 4 of reaction sequence 1. Alternatively: Reaction R04199 (D7D50_07665), as in step 4 of reaction sequence 1.
(5) 2,3,4,5-Tetrahydrodipicolinate => N-Succinyl-2-L-amino-6-oxoheptanedioate. Succinyl-CoA + 2,3,4,5-Tetrahydrodipicolinate + H2O <=> CoA + N-Succinyl-2-L-amino-6-oxoheptanedioate (R04365, EC 2.3.1.117). Catalysed by 2,3,4,5-tetrahydropyridine-2,6-dicarboxylate N-succinyltransferase: dapD (D7D50_03815).
(6) N-Succinyl-2-L-amino-6-oxoheptanedioate <=> N-Succinyl-LL-2,6-diaminoheptanedioate. Reaction R04475. No gene is listed for this step.
(7) N-Succinyl-LL-2,6-diaminoheptanedioate => LL-2,6-Diaminoheptanedioate. N-Succinyl-LL-2,6-diaminoheptanedioate + H2O <=> Succinate + LL-2,6-Diaminoheptanedioate (R02734, EC 3.5.1.18). Catalysed by succinyl-diaminopimelate desuccinylase: D7D50_05400.
(8) LL-2,6-Diaminoheptanedioate <=> meso-2,6-Diaminoheptanedioate. Reaction R02735. No gene is listed for this step.
(9) meso-2,6-Diaminoheptanedioate => L-Lysine. Reaction R00451 (D7D50_05630), as in step 9 of reaction sequence 1.

Further reactions
UDP-N-acetylmuramoyl-L-alanyl-gamma-D-glutamyl-meso-2,6-diaminopimelate => UDP-N-acetylmuramoyl-L-alanyl-D-glutamyl-6-carboxy-L-lysyl-D-alanyl-D-alanine. ATP + UDP-N-acetylmuramoyl-L-alanyl-gamma-D-glutamyl-meso-2,6-diaminopimelate + D-Alanyl-D-alanine <=> ADP + Orthophosphate + UDP-N-acetylmuramoyl-L-alanyl-D-glutamyl-6-carboxy-L-lysyl-D-alanyl-D-alanine (R04617, EC 6.3.2.10). Catalysed by UDP-N-acetylmuramoyl-tripeptide--D-alanyl-D-alanine ligase: D7D50_09765.
L-Homoserine <=> L-Aspartate 4-semialdehyde. L-Homoserine + NAD+ <=> L-Aspartate 4-semialdehyde + NADH + H+ (R01773, EC 1.1.1.3). Catalysed by homoserine dehydrogenase: D7D50_06835.
L-Homoserine <=> L-Aspartate 4-semialdehyde. L-Homoserine + NADP+ <=> L-Aspartate 4-semialdehyde + NADPH + H+ (R01775, EC 1.1.1.3). Catalysed by homoserine dehydrogenase: D7D50_06835.

Name of this pathway: Lysine biosynthesis - Streptococcus koreensis
KEGG pathway ski00300
Class: Metabolism > Amino acid metabolism
